Regulon: LOC107415133 targets
Species: Ziziphus jujuba
Database: PlantRegMap
Method: promoter motif matches that lie in conserved elements or pass the FunTFBS conservation filter

Targets with a functional binding site (FunTFBS) (29):
LOC107431753, LOC107420618, LOC107422346, LOC107411214, LOC107434678, LOC107412780, LOC107412940, LOC107426240, LOC107430189, LOC107407571, LOC107433408, LOC107415322, LOC107431007, LOC107426166, LOC107412879, LOC107428440, LOC107419004, LOC107421134, LOC107434819, LOC107409137, LOC107411423, LOC107415480, LOC107415241, LOC107429394, LOC107414632,
LOC107430936, LOC107403886, LOC107413708, LOC107434446

Targets with a motif in a conserved element (134):
LOC107426340, LOC107432482, LOC107415092, LOC107406256, LOC107435091, LOC107411978, LOC107411706, LOC107419014, LOC107420131, LOC107411061, LOC107421647, LOC107413687, LOC107404213, LOC107413720, LOC107428693, LOC107420802, LOC107417277, LOC107404642, LOC107406079, LOC107414399, LOC107426999, LOC107410922, LOC107404648, LOC107410275, LOC107427715,
LOC107428304, LOC107415121, LOC107428172, LOC107427173, LOC107422861, LOC107423780, LOC107425054, LOC107406305, LOC107429914, LOC107421231, LOC107429087, LOC107433249, LOC107429439, LOC107415929, LOC107433537, LOC107433815, LOC107414001, LOC107429442, LOC107433113, LOC107423522, LOC107427528, LOC107412102, LOC107413992, LOC107434828, LOC107433653,
LOC107430958, LOC107429053, LOC107415391, LOC107403473, LOC107432355, LOC107423302, LOC107403652, LOC107424379, LOC107406993, LOC107423951, LOC107434820, LOC107406266, LOC107404772, LOC107415758, LOC107423518, LOC107435830, LOC107424359, LOC107425471, LOC107426003, LOC107405334, LOC107403953, LOC107413850, LOC107427270, LOC107410677, LOC107430322,
LOC107404529, LOC107434856, LOC107404360, LOC107422860, LOC107407124, LOC107426640, LOC107420683, LOC107427716, LOC107414739, LOC107404311, LOC107415597, LOC107405752, LOC107411240, LOC107422864, LOC107425967, LOC107415012, LOC107427834, LOC107416765, LOC107407667, LOC107404626, LOC107434403, LOC107425820, LOC107412430, LOC107403809, LOC107433056,
LOC107426726, LOC107433863, LOC107404484, LOC107416997, LOC107420124, LOC107407271, LOC107407299, LOC107424016, LOC107417669, LOC107416006, LOC107428337, LOC107435206, LOC107434615, LOC107435985, LOC107426136, LOC107415950, LOC107419686, LOC107415153, LOC107426813, LOC107419838, LOC107430964, LOC107430111, LOC107433684, LOC107430477, LOC107417707,
LOC107409091, LOC107412471, LOC107411389, LOC107416853, LOC107430626, LOC107405863, LOC107406804, LOC107411992, LOC107425238
